Betaine biosynthesis via choline pathway in Rhodovulum euryhalinum

Class: Amine and polyamine biosynthesis. Proteins placed by automatic annotation (unreviewed entries).

Sub-pathway: betaine aldehyde from choline (cytochrome c reductase route)
Step 1 of 1: choline dehydrogenase (EC 1.1.99.1). Genes: EV655_101217 (A0A4V2SB42)
  choline + A = betaine aldehyde + AH2 [RHEA:17433]

Sub-pathway: betaine from betaine aldehyde
Step 1 of 1: betaine-aldehyde dehydrogenase (EC 1.2.1.8). Genes: betB (EV655_101218, A0A4R2KJH5)
  betaine aldehyde + NAD(+) + H2O = glycine betaine + NADH + 2 H(+) [RHEA:15305]

Not placed at a step:
Other members. Genes: betI (EV655_101219, A0A4R2KN12)
